EMBL GEMs Nocardia acidivorans NBRC 108247: Citric Acid Cycle
Organism: Nocardia acidivorans NBRC 108247
14 reactions and 20 genes.
The model file names no subsystems; reactions are grouped by the subsystem or pathway that their identifiers have in BiGG, VMH, KEGG or MetaCyc, so a group may be only a fragment of its pathway.

reaction | equation | compartment | EC | gene rule | PMID
Oxoglutarate dehydrogenase (dihydrolipoamide S-succinyltransferase) | Coenzyme A + S Succinyldihydrolipoamide → Succinyl-CoA + Dihydrolipoamide | cytosol | 2.3.1.61 | WP_067572865.1 | -
Succinyl-CoA synthetase (ADP-forming) | ATP + Coenzyme A + Succinate ⇌ ADP + Phosphate + Succinyl-CoA | cytosol | 6.2.1.5 | WP_067572883.1 and WP_067572884.1 | -
Fumarate reductase | 2-Demethylmenaquinol 8 + Fumarate → 2-Demethylmenaquinone 8 + Succinate | cytosol | 1.3.99.1 | (WP_067562025.1 and WP_067562030.1 and WP_084514190.1 and WP_084514191.1) or (WP_067562030.1 and WP_067567702.1 and WP_084514190.1 and WP_084514191.1) or (WP_067562030.1 and WP_067567704.1 and WP_084514190.1 and WP_084514191.1) | -
Fumarase | Fumarate + H2O ⇌ L-Malate | cytosol | 4.2.1.2 | WP_067562695.1 or WP_067573546.1 | -
Malate dehydrogenase | L-Malate + Nicotinamide adenine dinucleotide ⇌ H+ + Nicotinamide adenine dinucleotide - reduced + Oxaloacetate | cytosol | 1.1.1.37 | WP_067574898.1 | -
Citrate synthase | Acetyl-CoA + H2O + Oxaloacetate → Citrate + Coenzyme A + H+ | cytosol | 2.3.3.3 | WP_067568375.1 or WP_084514680.1 | -
Aconitase | Citrate ⇌ Isocitrate | cytosol | 4.2.1.3 | WP_067568556.1 | -
Isocitrate dehydrogenase (NADP) | Isocitrate + Nicotinamide adenine dinucleotide phosphate ⇌ 2-Oxoglutarate + CO2 + Nicotinamide adenine dinucleotide phosphate - reduced | cytosol | 1.1.1.42 | WP_067561931.1 | -
2 oxoglutarate decarboxylase | 2-Oxoglutarate + H+ → CO2 + Succinic semialdehyde | cytosol | 4.1.1.71 | WP_084515305.1 | -
Citrate lyase | Citrate → Acetate + Oxaloacetate | cytosol | 4.1.3.6 | WP_067568568.1 | -
Malate dehydrogenase (ubiquinone 8 as acceptor) | L-Malate + Ubiquinone-8 → Oxaloacetate + Ubiquinol-8 | cytosol | - | WP_067566953.1 or WP_084514609.1 | -
Malate dehydrogenase (menaquinone 8 as acceptor) | L-Malate + Menaquinone 8 → Menaquinol 8 + Oxaloacetate | cytosol | - | WP_067566953.1 or WP_084514609.1 | -
Fumarate reductase | Fumarate + Menaquinol 8 → Menaquinone 8 + Succinate | cytosol | - | (WP_067562025.1 and WP_067562030.1 and WP_084514190.1 and WP_084514191.1) or (WP_067562030.1 and WP_067567702.1 and WP_084514190.1 and WP_084514191.1) or (WP_067562030.1 and WP_067567704.1 and WP_084514190.1 and WP_084514191.1) | -
Succinate dehydrogenase | Flavin adenine dinucleotide reduced + Fumarate → Flavin adenine dinucleotide oxidized + Succinate | cytosol | 1.3.5.1 | (WP_067562025.1 and WP_067562030.1 and WP_084514190.1 and WP_084514191.1) or (WP_067562030.1 and WP_067567702.1 and WP_084514190.1 and WP_084514191.1) or (WP_067562030.1 and WP_067567704.1 and WP_084514190.1 and WP_084514191.1) | -